A KEGG organism pathway
Organism: Acinetobacter towneri (Prokaryotes > Bacteria > other Gammaproteobacteria > Acinetobacter)
Genes are placed on KEGG's reference pathway by orthology. The organism may not use every step.

[Reactions]
Geraniol => Geranial. Geraniol + NADP+ <=> Geranial + NADPH + H+ (R03581, EC 1.1.1.183). Catalysed by alcohol/geraniol dehydrogenase (NADP+): J4G44_02260.
3-Hydroxy-3-(4-methylpent-3-en-1-yl)glutaryl-CoA => 7-Methyl-3-oxo-6-octenoyl-CoA. 3-Hydroxy-3-(4-methylpent-3-en-1-yl)glutaryl-CoA <=> 7-Methyl-3-oxo-6-octenoyl-CoA + Acetate (R08090, EC 4.1.3.4). Catalysed by hydroxymethylglutaryl-CoA lyase: J4G44_07385.
7-Methyl-3-oxo-6-octenoyl-CoA => 5-Methylhex-4-enoyl-CoA. 7-Methyl-3-oxo-6-octenoyl-CoA + CoA <=> 5-Methylhex-4-enoyl-CoA + Acetyl-CoA (R08091, EC 2.3.1.16). Catalysed by acetyl-CoA acyltransferase: fadA (J4G44_03880).
(2E)-5-Methylhexa-2,4-dienoyl-CoA => 3-Hydroxy-5-methylhex-4-enoyl-CoA. (2E)-5-Methylhexa-2,4-dienoyl-CoA + H2O <=> 3-Hydroxy-5-methylhex-4-enoyl-CoA (R08093, EC 4.2.1.17). Catalysed by 3-hydroxyacyl-CoA dehydrogenase / enoyl-CoA hydratase / 3-hydroxybutyryl-CoA epimerase: J4G44_05170; 3-hydroxyacyl-CoA dehydrogenase / enoyl-CoA hydratase / 3-hydroxybutyryl-CoA epimerase / enoyl-CoA isomerase: fadB (J4G44_03885).
3-Hydroxy-5-methylhex-4-enoyl-CoA => 5-Methyl-3-oxo-4-hexenoyl-CoA. 3-Hydroxy-5-methylhex-4-enoyl-CoA + NAD+ <=> 5-Methyl-3-oxo-4-hexenoyl-CoA + NADH + H+ (R08094, EC 1.1.1.35). Catalysed by 3-hydroxyacyl-CoA dehydrogenase / enoyl-CoA hydratase / 3-hydroxybutyryl-CoA epimerase: J4G44_05170; 3-hydroxyacyl-CoA dehydrogenase / enoyl-CoA hydratase / 3-hydroxybutyryl-CoA epimerase / enoyl-CoA isomerase: fadB.
5-Methyl-3-oxo-4-hexenoyl-CoA => 3-Methylcrotonyl-CoA. 5-Methyl-3-oxo-4-hexenoyl-CoA + CoA <=> 3-Methylcrotonyl-CoA + Acetyl-CoA (R08095, EC 2.3.1.16). Catalysed by acetyl-CoA acyltransferase: fadA.
cis-2-Methyl-5-isopropylhexa-2,5-dienoyl-CoA => 3-Hydroxy-2,6-dimethyl-5-methylene-heptanoyl-CoA. cis-2-Methyl-5-isopropylhexa-2,5-dienoyl-CoA + H2O <=> 3-Hydroxy-2,6-dimethyl-5-methylene-heptanoyl-CoA (R06411, EC 4.2.1.17). Catalysed by 3-hydroxyacyl-CoA dehydrogenase / enoyl-CoA hydratase / 3-hydroxybutyryl-CoA epimerase: J4G44_05170; 3-hydroxyacyl-CoA dehydrogenase / enoyl-CoA hydratase / 3-hydroxybutyryl-CoA epimerase / enoyl-CoA isomerase: fadB.
trans-2-Methyl-5-isopropylhexa-2,5-dienoyl-CoA => 3-Hydroxy-2,6-dimethyl-5-methylene-heptanoyl-CoA. trans-2-Methyl-5-isopropylhexa-2,5-dienoyl-CoA + H2O <=> 3-Hydroxy-2,6-dimethyl-5-methylene-heptanoyl-CoA (R06412, EC 4.2.1.17). Catalysed by 3-hydroxyacyl-CoA dehydrogenase / enoyl-CoA hydratase / 3-hydroxybutyryl-CoA epimerase: J4G44_05170; 3-hydroxyacyl-CoA dehydrogenase / enoyl-CoA hydratase / 3-hydroxybutyryl-CoA epimerase / enoyl-CoA isomerase: fadB.
Nerol => cis-Citral. Nerol + NADP+ <=> cis-Citral + NADPH + H+ (R08083, EC 1.1.1.183). Catalysed by alcohol/geraniol dehydrogenase (NADP+): J4G44_02260.
Citronellate => Citronellyl-CoA. Citronellate + CoA + ATP <=> Citronellyl-CoA + AMP + Diphosphate (R08088, EC 6.2.1.-). Catalysed by citronellyl-CoA synthetase: J4G44_04360.

This pathway is Pinene, camphor and geraniol degradation - Acinetobacter towneri.
KEGG pathway atg00907
Class: Metabolism > Metabolism of terpenoids and polyketides
